Betaine biosynthesis via choline pathway in Vibrio fortis

Class: Amine and polyamine biosynthesis. Proteins placed by automatic annotation (unreviewed entries).

Sub-pathway: betaine from betaine aldehyde
Step 1 of 1: betaine-aldehyde dehydrogenase (EC 1.2.1.8); choline dehydrogenase (EC 1.1.99.1). Genes: betA (VFDL14_11515, A0A066UHF3)
  betaine aldehyde + NAD(+) + H2O = glycine betaine + NADH + 2 H(+) [RHEA:15305]
  choline + A = betaine aldehyde + AH2 [RHEA:17433]
Step 1 of 1: betaine-aldehyde dehydrogenase (EC 1.2.1.8). Genes: betB (VFDL14_11510, A0A066UQS4)
  betaine aldehyde + NAD(+) + H2O = glycine betaine + NADH + 2 H(+) [RHEA:15305]
  betaine aldehyde + NADP(+) + H2O = glycine betaine + NADPH + 2 H(+) [RHEA:30067]

Not placed at a step:
Other members. Genes: betI (VFDL14_11505, A0A066UQL6)
